# Cytoskeleton organisation > actin and tubulin folding > post-CCT Tubulin folding pathway

Organism: Eragrostis curvula
Source: MapMan bin assignment (PLAZA 5.0)

Cytoskeleton organisation > actin and tubulin folding > post-CCT Tubulin folding pathway > TFC tubulin folding cofactors (6):
EJB05_19215 EJB05_34510 EJB05_53477 EJB05_40309 EJB05_48394 EJB05_23765

Cytoskeleton organisation > actin and tubulin folding > post-CCT Tubulin folding pathway > tubulin folding cofactor (ARL2) (2):
EJB05_00959, EJB05_05261

Identifier: 20.3.3
Parent bin: Cytoskeleton organisation > actin and tubulin folding
Child terms with annotated genes: Cytoskeleton organisation > actin and tubulin folding > post-CCT Tubulin folding pathway > TFC tubulin folding cofactors (6); Cytoskeleton organisation > actin and tubulin folding > post-CCT Tubulin folding pathway > tubulin folding cofactor (ARL2) (2)
